MapMan bin: Cell wall organisation > cellulose > cellulose-hemicellulose network assembly
Species: Lotus japonicus
Database: MapMan bin assignment (PLAZA 5.0)
Identifier: 21.1.2
Parent bin: Cell wall organisation > cellulose
Child terms with annotated genes: Cell wall organisation > cellulose > cellulose-hemicellulose network assembly > regulatory protein (CTL) (2); Cell wall organisation > cellulose > cellulose-hemicellulose network assembly > regulatory protein (COB) (17); Cell wall organisation > cellulose > cellulose-hemicellulose network assembly > regulatory protein (KOBITO) (2)

Cell wall organisation > cellulose > cellulose-hemicellulose network assembly > regulatory protein (CTL) (2):
- Lj1g0011823
- Lj6g0003918

Cell wall organisation > cellulose > cellulose-hemicellulose network assembly > regulatory protein (COB) (17):
- Lj1g0002249
- Lj1g0009054
- Lj1g0011062
- Lj1g0013220
- Lj1g0015117
- Lj1g0016674
- Lj1g0017312
- Lj1g0026302
- Lj2g0012714
- Lj2g0019526
- Lj2g0024823
- Lj3g0008984
- Lj4g0012791
- Lj6g0005473
- Lj6g0005953
- Lj6g0008237
- Lj6g0026811

Cell wall organisation > cellulose > cellulose-hemicellulose network assembly > regulatory protein (KOBITO) (2):
Lj1g0001796 Lj3g0013780
